Multi-process regulation > pyrophosphate homeostasis > plastidial pyrophosphatase
Salvia bowleyana, MapMan bin assignment (PLAZA 5.0)

Identifier: 27.6.2
Parent bin: Multi-process regulation > pyrophosphate homeostasis

Genes assigned to this bin (1):
- SalBow6G1029
